EMBL GEMs Streptacidiphilus oryzae TH49: Fatty Acid Degradation
Organism: Streptacidiphilus oryzae TH49
3 reactions and 8 genes.
The model file names no subsystems; reactions are grouped by the subsystem or pathway that their identifiers have in BiGG, VMH, KEGG or MetaCyc, so a group may be only a fragment of its pathway.

1. Acyl-CoA dehydrogenase (butanoyl-CoA) (ACOAD1), EC 1.3.99.2
   Crotonoyl-CoA + H+ + NADH => Butanoyl-CoA + NAD+  (cytosol)
   Genes: WP_037570691.1 or WP_037575735.1 or WP_037576231.1 or WP_037578160.1

2. Acyl-CoA dehydrogenase (hexanoyl-CoA) (ACOAD2), EC 1.3.1.44
   H+ + Trans-Hex-2-enoyl-CoA + NADH => Hexanoyl-CoA (n-C6:0CoA) + NAD+  (cytosol)
   Genes: WP_037570691.1 or WP_037575735.1

3. Fatty acid  CoA ligase  tetradecanoate (FACOAL140)
   ATP + CoA + Tetradecanoate (n-C14:0) => AMP + Diphosphate + Tetradecanoyl-CoA (n-C14:0CoA)  (cytosol)
   Genes: WP_037568538.1 or WP_037579130.1 or WP_051938957.1 or WP_084703849.1

Genes: WP_037570691.1, WP_037575735.1, WP_037576231.1, WP_037578160.1, WP_037568538.1, WP_037579130.1, WP_051938957.1, WP_084703849.1